One subsystem of EMBL GEMs Capnocytophaga haemolytica CCUG 32990, a genome-scale metabolic model of Capnocytophaga haemolytica CCUG 32990: 21 reactions and 9 genes.
The model file names no subsystems; reactions are grouped by the subsystem or pathway that their identifiers have in BiGG, VMH, KEGG or MetaCyc, so a group may be only a fragment of its pathway.

1. Homoserine O trans acetylase, EC 2.3.1.31
   Acetyl-CoA + L-Homoserine ⇌ CoA + O Acetyl L homoserine  (cytosol)
   Genes: WP_066428661.1

2. O acetylhomoserine  thiol  lyase, EC 2.5.1.49
   Hydrogen sulfide + O Acetyl L homoserine → Acetate + H+ + L-Homocysteine  (cytosol)
   Genes: WP_066428666.1

3. Cystathionine beta synthase, EC 4.2.1.22
   L-Homocysteine + L-Serine → L-Cystathionine + H2O  (cytosol)
   Genes: WP_066428698.1

4. Cystathionine g lyase, EC 4.4.1.1
   L-Cystathionine + H2O → 2-Oxobutanoate + L-Cysteine + Ammonium  (cytosol)
   Genes: WP_066428666.1

5. Metb1, EC 2.5.1.48
   L-Cysteine + O Acetyl L homoserine → Acetate + L-Cystathionine + H+  (cytosol)
   Genes: WP_066428666.1

6. Cystathionine b-lyase, EC 4.4.1.8
   L-Cystathionine + H2O → L-Homocysteine + Ammonium + Pyruvate  (cytosol)
   Genes: WP_066428666.1 or WP_066428873.1

7. Methionine synthase, EC 2.1.1.13
   5-Methyltetrahydrofolate + L-Homocysteine → H+ + L-Methionine + 5,6,7,8-Tetrahydrofolate  (cytosol)
   Genes: WP_066431776.1

8. Methionine adenosyltransferase, EC 2.5.1.6
   ATP + H2O + L-Methionine → S-Adenosyl-L-methionine + Phosphate + Diphosphate  (cytosol)
   Genes: WP_066430317.1

9. Cytosine 5 methyltransferase, EC 2.1.1.37
   S-Adenosyl-L-methionine + Cytosine ⇌ S-Adenosyl-L-homocysteine + H+ + 5-Methylcytosine  (cytosol)

10. S-adenosylhomocysteine nucleosidase, EC 3.2.2.9
   S-Adenosyl-L-homocysteine + H2O → Adenine + S-Ribosyl-L-homocysteine  (cytosol)
   Genes: WP_066430553.1

11. S-ribosylhomocysteine cleavage enzyme, EC 4.4.1.21
   S-Ribosyl-L-homocysteine → 4,5-dihydroxy-2,3-pentanedione + L-Homocysteine  (cytosol)
   Genes: WP_066428181.1

12. 4,5-dihydroxy-2,3-pentanedione cyclization (spontaneous)
   4,5-dihydroxy-2,3-pentanedione → H2O + 4-hydroxy-5-methyl-3(2H)-furanone  (cytosol)
   Genes: none (spontaneous)

13. METS, EC 2.1.1.13
   5-Methyltetrahydrofolate + L-Homocysteine → L-Methionine + 5,6,7,8-Tetrahydrofolate  (cytosol)
   Genes: WP_066431776.1

14. Methionine oxidation (spontaneous)
   Hydrogen peroxide + L-Methionine → H2O + L-Methionine Sulfoxide  (cytosol)
   Genes: none (spontaneous)

15. L-methionine-S-oxide reductase, EC 1.8.4.14
   L-Methionine Sulfoxide + Reduced thioredoxin → H2O + L-Methionine + Oxidized thioredoxin  (cytosol)
   Genes: WP_066428118.1

16. Methionine oxidation 2 (spontaneous)
   Hydrogen peroxide + L-Methionine → H2O + L-methionine-R-sulfoxide  (cytosol)
   Genes: none (spontaneous)

17. L-methionine-R-sulfoxide reductase, EC 1.8.4.14
   L-methionine-R-sulfoxide + Reduced thioredoxin → H2O + L-Methionine + Oxidized thioredoxin  (cytosol)
   Genes: WP_066428118.1

18. O-succinylhomoserine lyase (L-cysteine), EC 2.5.1.48
   L-Cysteine + O-Succinyl-L-homoserine → L-Cystathionine + H+ + Succinate  (cytosol)
   Genes: WP_066428666.1

19. Homoserine O-succinyltransferase, EC 2.3.1.46
   L-Homoserine + Succinyl-CoA → CoA + O-Succinyl-L-homoserine  (cytosol)

20. O-succinylhomoserine lyase (H2S), EC 2.5.1.48
   Hydrogen sulfide + O-Succinyl-L-homoserine → H+ + L-Homocysteine + Succinate  (cytosol)
   Genes: WP_066428666.1

21. O succinylhomoserine lyase  elimination   reversible, EC 4.2.99.9
   H2O + O-Succinyl-L-homoserine → 2-Oxobutanoate + H+ + Ammonium + Succinate  (cytosol)
   Genes: WP_066428666.1

Genes: WP_066430553.1, WP_066428666.1, WP_066428873.1, WP_066428698.1, WP_066428661.1, WP_066430317.1, WP_066431776.1, WP_066428118.1, WP_066428181.1

Subsystem: Methionine Metabolism